Cytoskeleton organisation > microfilament network > actin-membrane compartment interaction
Panicum hallii, MapMan bin assignment (PLAZA 5.0)

Identifier: 20.2.5
Parent bin: Cytoskeleton organisation > microfilament network
Child terms with annotated genes: Cytoskeleton organisation > microfilament network > actin-membrane compartment interaction > NET-type actin-membrane nexus protein families (12)

Cytoskeleton organisation > microfilament network > actin-membrane compartment interaction > NET-type actin-membrane nexus protein families (12):
Pahal.2G487300, Pahal.2G500900, Pahal.3G098700, Pahal.3G134000, Pahal.3G246400, Pahal.3G490600, Pahal.5G000800, Pahal.5G100500, Pahal.5G486700, Pahal.5G486800, Pahal.9G159100, Pahal.9G245500
